Pyridoxal 5'-phosphate biosynthesis in Diplodia corticola

Class: Cofactor biosynthesis. Proteins placed by automatic annotation (unreviewed entries).

Member: pyridoxal 5'-phosphate synthase (glutamine hydrolyzing) (EC 4.3.3.6). Genes: BKCO1_300041 (A0A1J9SGR6)
  aldehydo-D-ribose 5-phosphate + D-glyceraldehyde 3-phosphate + L-glutamine = pyridoxal 5'-phosphate + L-glutamate + phosphate + 3 H2O + H(+) [RHEA:31507]
